A KEGG organism pathway
Organism: Leishmania orientalis (Eukaryotes > Protists > Euglenozoa > Kinetoplasts)
The steps and any description are KEGG's general ones. This genome's genes are matched to them by orthology.

[Reaction sequence 1 (genes listed for only part of it)]
(1) Acetyl-CoA <=> Acetoacetyl-CoA. Reaction R00238. No gene is listed for this step.
(2) Acetoacetyl-CoA + Acetyl-CoA => (S)-3-Hydroxy-3-methylglutaryl-CoA. Reaction R01978. No gene is listed for this step.
(3) (S)-3-Hydroxy-3-methylglutaryl-CoA => (R)-Mevalonate. (R)-Mevalonate + CoA + 2 NADP+ <=> (S)-3-Hydroxy-3-methylglutaryl-CoA + 2 NADPH + 2 H+ (R02082, EC 1.1.1.34). Catalysed by hydroxymethylglutaryl-CoA reductase (NADPH): LSCM4_02246 (92358214).
(4) (R)-Mevalonate => (R)-5-Phosphomevalonate. ATP + (R)-Mevalonate <=> ADP + (R)-5-Phosphomevalonate (R02245, EC 2.7.1.36). Catalysed by mevalonate kinase: LSCM4_03141 (92359091).
(5) (R)-5-Phosphomevalonate => (R)-5-Diphosphomevalonate. ATP + (R)-5-Phosphomevalonate <=> ADP + (R)-5-Diphosphomevalonate (R03245, EC 2.7.4.2). Catalysed by phosphomevalonate kinase: LSCM4_07320 (92363150).
(6) (R)-5-Diphosphomevalonate => Isopentenyl diphosphate. ATP + (R)-5-Diphosphomevalonate <=> ADP + Orthophosphate + Isopentenyl diphosphate + CO2 (R01121, EC 4.1.1.33). Catalysed by diphosphomevalonate decarboxylase: LSCM4_07004 (92362844).
(7) Isopentenyl diphosphate <=> Dimethylallyl diphosphate (R01123, EC 5.3.3.2). Catalysed by isopentenyl-diphosphate Delta-isomerase: LSCM4_01738 (92357719).

[Reaction sequence 2 (genes listed for only part of it)]
(1) Dimethylallyl diphosphate + Isopentenyl diphosphate => Geranyl diphosphate. Dimethylallyl diphosphate + Isopentenyl diphosphate <=> Diphosphate + Geranyl diphosphate (R01658, EC 2.5.1.1). Catalysed by farnesyl diphosphate synthase: LSCM4_01879 (92357855).
(2) Geranyl diphosphate + Isopentenyl diphosphate => trans,trans-Farnesyl diphosphate. Geranyl diphosphate + Isopentenyl diphosphate <=> Diphosphate + trans,trans-Farnesyl diphosphate (R02003, EC 2.5.1.10). Catalysed by farnesyl diphosphate synthase: LSCM4_01879.
(3) trans,trans-Farnesyl diphosphate + Isopentenyl diphosphate => Geranylgeranyl diphosphate. Reaction R02061. No gene is listed for this step.

[Further reactions]
- trans,trans-Farnesyl diphosphate => S-Farnesyl protein. trans,trans-Farnesyl diphosphate + Protein-cysteine <=> S-Farnesyl protein + Diphosphate (R09844, EC 2.5.1.58). Catalysed by protein farnesyltransferase subunit beta: LSCM4_05132 (92361036); protein farnesyltransferase/geranylgeranyltransferase type-1 subunit alpha: LSCM4_03641 (92359572).
- S-Farnesyl protein => Protein C-terminal S-farnesyl-L-cysteine. S-Farnesyl protein + H2O <=> Protein C-terminal S-farnesyl-L-cysteine + Peptide (R09845, EC 3.4.24.84). Catalysed by STE24 endopeptidase: LSCM4_04079 (92360002); intramembrane prenyl-peptidase: LSCM4_05280 (92361162).
- Protein C-terminal S-farnesyl-L-cysteine => Protein C-terminal S-farnesyl-L-cysteine methyl ester. S-Adenosyl-L-methionine + Protein C-terminal S-farnesyl-L-cysteine <=> S-Adenosyl-L-homocysteine + Protein C-terminal S-farnesyl-L-cysteine methyl ester (R04496, EC 2.1.1.100). Catalysed by protein-S-isoprenylcysteine O-methyltransferase: LSCM4_01490 (92357475).

Name of this pathway: Terpenoid backbone biosynthesis - Leishmania orientalis
KEGG pathway loi00900
Class: Metabolism > Metabolism of terpenoids and polyketides
